Cytoskeleton > microfilament network > actin-membrane compartment interaction > NET-type actin-membrane nexus protein families > NET4-type actin-binding protein
Arabidopsis thaliana, MapMan bin assignment (Mercator4 X4, Ensembl Plants 39)

Identifier: 20.2.5.1.4
Parent bin: Cytoskeleton > microfilament network > actin-membrane compartment interaction > NET-type actin-membrane nexus protein families

Genes assigned to this bin (2):
- NET4B (Kinase interacting (KIP1-like) family protein)
- NET4A (Kinase interacting (KIP1-like) family protein)
